Protein glycosylation in Micromonospora yangpuensis

Class: Protein modification. Proteins placed by automatic annotation (unreviewed entries).

Other members. Genes: GA0070617_1107 (A0A1C6U5I8)
